Organism: Cucumis sativus
Source: MapMan bin assignment (MapMan store resource 536)

Genes assigned to this bin (7):
csav3_4g004410, csav3_4g004620, csav3_4g009500, csav3_6g045300, csav3_ung128990, csav3_ung158170, csav3_ung223550

MapMan bin: RNA processing > RNA modification > mRNA polyadenylation > poly(A) RNA polymerase activity > regulatory protein of poly(A) RNA polymerase activity
Identifier: 16.2.2.1.2
Parent bin: RNA processing > RNA modification > mRNA polyadenylation > poly(A) RNA polymerase activity
